A KEGG organism pathway
Organism: Rhizobium anhuiense bv. trifolii (Prokaryotes > Bacteria > Alphaproteobacteria > Rhizobium)
Genes are placed on KEGG's reference pathway by orthology. The organism may not use every step.

Reactions:
  di-trans,poly-cis-Undecaprenyl diphosphate => di-trans,poly-cis-Undecaprenyl phosphate. di-trans,poly-cis-Undecaprenyl diphosphate + H2O <=> di-trans,poly-cis-Undecaprenyl phosphate + Orthophosphate (R05627, EC 3.6.1.27). Catalysed by undecaprenyl-diphosphatase: NE851_11575.
  N-Acetyl-alpha-D-glucosaminyl-diphospho-ditrans,octacis-undecaprenol + UDP-N-acetyl-D-mannosamine => N-Acetyl-beta-D-mannosaminyl-(1->4)-N-acetyl-alpha-D-glucosaminyl-diphospho-ditrans,octacis-undecaprenol. UDP-N-acetyl-D-mannosamine + N-Acetyl-alpha-D-glucosaminyl-diphospho-ditrans,octacis-undecaprenol <=> N-Acetyl-beta-D-mannosaminyl-(1->4)-N-acetyl-alpha-D-glucosaminyl-diphospho-ditrans,octacis-undecaprenol + UDP (R06129, EC 2.4.1.187). Catalysed by N-acetylglucosaminyldiphosphoundecaprenol N-acetyl-beta-D-mannosaminyltransferase: NE851_32290.
  UDP-N-acetyl-alpha-D-glucosamine => UDP-2-acetamido-4-dehydro-2,6-dideoxyglucose. UDP-N-acetyl-alpha-D-glucosamine <=> UDP-2-acetamido-4-dehydro-2,6-dideoxyglucose + H2O (R10266, EC 4.2.1.135). Catalysed by UDP-N-acetylglucosamine 4,6-dehydratase: NE851_04995.

Name of this pathway: Teichoic acid biosynthesis - Rhizobium anhuiense bv. trifolii
KEGG pathway raw00552
Class: Metabolism > Glycan biosynthesis and metabolism

Teichoic acids (TAs) are a class of cell surface glycopolymers found in the cell wall of Gram-positive bacteria. They are anionic polymers consisting of glycerol phosphate (GroP) or ribitol phosphate (RboP) repeat units linked by phosphodiester bonds. There are two types of teichoic acids: wall teichoic acid (WTA), which is attached to peptidoglycan by a disaccharide linkage unit, and lipoteichoic acid (LTA), which is attached to the plasma membrane by the Glc-DAG anchor. The repat units of both WTA and LTA may further be modified by glycosyl residues and/or D-alanine esters, generating structural variations.
